TCA cycle, glyoxylate bypass in Stackebrandtia nassauensis DSM 44728

Genome GCF_000024545.1 (Actinomycetota); 2 of 2 orthologous groups present.

- AceA, Isocitrate lyase (COG2224; EC 4.1.3.1): SNAS_RS26405 (WP_013020544.1, 434 aa)
  D-threo-isocitrate = glyoxylate + succinate
- AceB, Malate synthase (COG2225; EC 2.3.3.9): SNAS_RS24735 (WP_041625155.1, 531 aa), SNAS_RS26410 (WP_013020545.1, 537 aa)
  glyoxylate + acetyl-CoA + H2O = (S)-malate + CoA + H(+)
